Organism: Amborella trichopoda
Source: MapMan bin assignment (PLAZA 5.0)

Subgroup 1 (1):
ATR0789G051

Subgroup 2 (2):
ATR0605G012, ATR0057G093

Cytosolic (1):
ATR0796G282

MapMan bin: Lipid metabolism > glycerolipid biosynthesis > triacylglycerol > acyl-CoA:diacylglycerol acyltransferase activities
Identifier: 5.2.3.1
Parent bin: Lipid metabolism > glycerolipid biosynthesis > triacylglycerol
Child terms with annotated genes: Lipid metabolism > glycerolipid biosynthesis > triacylglycerol > acyl-CoA:diacylglycerol acyltransferase activities > acyl-CoA:diacylglycerol acyltransferase (DGAT1) (1); Lipid metabolism > glycerolipid biosynthesis > triacylglycerol > acyl-CoA:diacylglycerol acyltransferase activities > acyl-CoA:diacylglycerol acyltransferase (DGAT2) (2); Lipid metabolism > glycerolipid biosynthesis > triacylglycerol > acyl-CoA:diacylglycerol acyltransferase activities > cytosolic acyl-CoA:diacylglycerol acyltransferase (DGAT3) (1)
